Protoheme biosynthesis in Thalassotalea mangrovi

Class: Porphyrin-containing compound metabolism. Proteins placed by automatic annotation (unreviewed entries).

Sub-pathway: protoheme from protoporphyrin-IX
Step 1 of 1: protoporphyrin ferrochelatase (EC 4.98.1.1); coproporphyrin ferrochelatase (EC 4.99.1.9). Genes: hemH (E8M12_01765, A0A4U1BAH3)
  heme b + 2 H(+) = protoporphyrin IX + Fe(2+) [RHEA:22584]
  Fe-coproporphyrin III + 2 H(+) = coproporphyrin III + Fe(2+) [RHEA:49572]

Not placed at a step:
Other members. Genes: E8M12_07995 (A0A4U1B570)
